Target: Skap1
Organism: Rattus norvegicus (translated from human by orthology)
Identifier: A0A8I5ZRL7

Regulation collected from pathway and interaction resources:
- Fyn activates Skap1 [BioGRID, HINT, HPRD, NetPath, PhosphoPoint, PhosphoSite, SPIKE, Wang, dbPTM, iPTMnet, phosphoELM; PMID 12171928, 10856234, 9195899, 11909961, 16461356, 16713569, 19690332]
- Lck acts on Skap1 [HPRD, NetPath, PhosphoPoint, SPIKE, Wang; PMID 9195899]
- Lyn (Tyrosine-protein kinase Lyn) acts on Skap1 [HPRD, NetPath, PhosphoPoint; PMID 9195899]
- Ptprc (Receptor-type tyrosine-protein phosphatase C) activates Skap1 [DEPOD, HPRD, HPRD-phos, Lit-BM-17, NetPath, SIGNOR, SPIKE, Wang; PMID 11909961]
- Src (Proto-oncogene tyrosine-protein kinase Src) acts on Skap1 [HPRD, Li2012, NetPath, PhosphoPoint; PMID 9195899]
- Signalling regulators without a cited paper, each activates Skap1: A6JJR8, Cdk1, Csnk1e [Wang]
- A0A0G2JSI8 regulates transcription of Skap1 [HTRIdb; PMID 20610535]
- Foxp3 regulates transcription of Skap1 [HTRIdb; PMID 20554955]
- Binding partners, no direction known: Fyb1 [DOMINO, HINT, HPRD, IntAct, Lit-BM-17, SPIKE; PMID 16461356, 9671755, 9748251, 19798671]; Grb2 [HPRD, NetPath, SPIKE, Wang; PMID 12171928]; Rasgrp1 [NetPath, SPIKE; PMID 17658605]; Zfp414 [HuRI, IntAct; PMID 25416956, 31515488]